Pathway: C5-Branched dibasic acid metabolism - Kushneria phosphatilytica
KEGG pathway kuy00660
Organism: Kushneria phosphatilytica (Prokaryotes > Bacteria > other Gammaproteobacteria > Kushneria)
Derived from the reference map by orthology, which does not show that the pathway is active here.
Class: Metabolism > Carbohydrate metabolism

[Isoleucine biosynthesis, pyruvate => 2-oxobutanoate (module M00535, partly present)]
1) Pyruvate => (R)-2-Methylmalate. Reaction R07399. No gene is listed for this step.
2) (R)-2-Methylmalate <=> 2-Methylmaleate. (R)-2-Methylmalate <=> 2-Methylmaleate + H2O (R03896, EC 4.2.1.35). Catalysed by 3-isopropylmalate/(R)-2-methylmalate dehydratase large subunit: leuC (FY550_06445); 3-isopropylmalate/(R)-2-methylmalate dehydratase small subunit: leuD (FY550_06450).
3) 2-Methylmaleate <=> D-erythro-3-Methylmalate. 2-Methylmaleate + H2O <=> D-erythro-3-Methylmalate (R03898, EC 4.2.1.35). Catalysed by 3-isopropylmalate/(R)-2-methylmalate dehydratase large subunit: leuC; 3-isopropylmalate/(R)-2-methylmalate dehydratase small subunit: leuD.
4) D-erythro-3-Methylmalate <=> 2-Oxobutanoate. 2-Oxobutanoate + CO2 + NADH + H+ <=> D-erythro-3-Methylmalate + NAD+ (R00994, EC 1.1.1.85). Catalysed by 3-isopropylmalate dehydrogenase: leuB (FY550_06455).

[Further reactions]
Pyruvate => (S)-2-Acetolactate. (S)-2-Acetolactate + CO2 <=> 2 Pyruvate (R00226, EC 2.2.1.6). Catalysed by acetolactate synthase I/II/III large subunit: FY550_13645; acetolactate synthase I/III small subunit: ilvN (FY550_13640).
Itaconate <=> Itaconyl-CoA. ATP + Itaconate + CoA <=> ADP + Orthophosphate + Itaconyl-CoA (R02404, EC 6.2.1.5). Catalysed by succinyl-CoA synthetase alpha subunit: sucD (FY550_05970); succinyl-CoA synthetase beta subunit: sucC (FY550_05965).
(3S)-Citramalyl-CoA <=> Pyruvate. (3S)-Citramalyl-CoA <=> Acetyl-CoA + Pyruvate (R00237, EC 4.1.3.25). Catalysed by (S)-citramalyl-CoA lyase: FY550_02525.
